A KEGG organism pathway
Organism: Rhizobium sullae (Prokaryotes > Bacteria > Alphaproteobacteria > Rhizobium)
Derived from the reference map by orthology, which does not show that the pathway is active here.

## Genes
N2599_17765: RNA pyrophosphohydrolase [K08311; EC 3.6.1.-]
N2599_10300: Rne/Rng family ribonuclease [K08300; EC 3.1.26.12]
eno (N2599_09075): phosphopyruvate hydratase [K01689; EC 4.2.1.11]
pnp (N2599_18980): polyribonucleotide nucleotidyltransferase [K00962; EC 2.7.7.8]
rnr (N2599_10460): ribonuclease R [K12573; EC 3.1.13.1]
N2599_08330: DEAD/DEAH box helicase [K05592; EC 5.6.2.7]
recQ (N2599_04760): DNA helicase RecQ [K03654; EC 5.6.2.4]
rho (N2599_18050): transcription termination factor Rho [K03628]
N2599_10565: ribonuclease J [K12574; EC 3.1.-.-]
dnaK (N2599_19065): molecular chaperone DnaK [K04043]
groL (N2599_02090): chaperonin GroEL [K04077; EC 5.6.1.7]
groL (N2599_23315): chaperonin GroEL [K04077; EC 5.6.1.7]
groL (N2599_25065): chaperonin GroEL [K04077; EC 5.6.1.7]
groL (N2599_26015): chaperonin GroEL [K04077; EC 5.6.1.7]
groL (N2599_34955): chaperonin GroEL [K04077; EC 5.6.1.7]
groL (N2599_37105): chaperonin GroEL [K04077; EC 5.6.1.7]
hfq (N2599_08965): RNA chaperone Hfq [K03666]
N2599_04700: RNA degradosome polyphosphate kinase [K00937; EC 2.7.4.1]
ppk2 (N2599_00695): polyphosphate kinase 2 [K22468; EC 2.7.4.34]
ppk2 (N2599_30870): polyphosphate kinase 2 [K22468; EC 2.7.4.34]
ppk2 (N2599_33755): polyphosphate kinase 2 [K22468; EC 2.7.4.34]
N2599_11665: CCA tRNA nucleotidyltransferase [K00970; EC 2.7.7.19]

Name of this pathway: RNA degradation - Rhizobium sullae
KEGG pathway rsul03018
Class: Genetic Information Processing > Folding, sorting and degradation
